One subsystem of AGORA2 Morganella morganii FDAARGOS 63, a genome-scale metabolic model of Morganella morganii FDAARGOS 63, version 2.01: 15 reactions and 16 genes.
Reactions are grouped by the subsystem they have in other AGORA2 strains.

1. Hexosaminidase, EC 3.2.1.52
   N,N-diacetylchitobiose + H2O ⇌ 2 N-acetyl-D-glucosamine  (cytoplasm)
   Genes: Morganella_morganii_FDAARGOS_63__.RAST.CDS.1468 or Morganella_morganii_FDAARGOS_63__.RAST.CDS.2401

2. UDP-N-Acetylglucosamine Diphosphorylase, EC 2.7.7.23
   N-Acetyl-D-glucosamine 1-phosphate + H+ + UTP → Diphosphate + UDP-N-acetyl-alpha-D-glucosamine(2-)  (cytoplasm)
   Genes: Morganella_morganii_FDAARGOS_63__.RAST.CDS.1056 and Morganella_morganii_FDAARGOS_63__.RAST.CDS.1056

3. UDP-N-acetylglucosamine 2-epimerase, EC 5.1.3.14
   UDP-N-acetyl-alpha-D-glucosamine(2-) ⇌ UDP-N-acetyl-D-mannosamine  (cytoplasm)
   Genes: Morganella_morganii_FDAARGOS_63__.RAST.CDS.1167 or Morganella_morganii_FDAARGOS_63__.RAST.CDS.803

4. UDP-N-acetyl-D-mannosamine oxidoreductase, EC 1.1.1.336
   H2O + 2 NAD+ + UDP-N-acetyl-D-mannosamine → 3 H+ + 2 NADH + UDP-N-acetyl-D-mannosaminouronate  (cytoplasm)
   Genes: Morganella_morganii_FDAARGOS_63__.RAST.CDS.802

5. UDP-N-acetyl-D-glucosamine 2-epimerase (Hydrolysis), EC 3.2.1.183, 5.1.3.14, 5.1.3.7
   H2O + UDP-N-acetyl-alpha-D-glucosamine(2-) ⇌ N-acetyl-D-mannosamine + H+ + UDP  (cytoplasm)
   Genes: Morganella_morganii_FDAARGOS_63__.RAST.CDS.1167 or Morganella_morganii_FDAARGOS_63__.RAST.CDS.803

6. N-acetylneuraminate synthase, EC 2.5.1.56, 4.1.3.19
   N-acetyl-D-mannosamine + H2O + Phosphoenolpyruvate → N-acetylneuraminate + phosphate  (cytoplasm)
   Genes: Morganella_morganii_FDAARGOS_63__.RAST.CDS.1166

7. N-Acetylneuraminate lyase, EC 4.1.3.3
   N-acetylneuraminate → N-acetyl-D-mannosamine + Pyruvate  (cytoplasm)
   Genes: Morganella_morganii_FDAARGOS_63__.RAST.CDS.1956

8. N-Acetyl-D-Mannosamine Kinase, EC 2.7.1.60
   N-acetyl-D-mannosamine + ATP → N-acetyl-D-mannosamine 6-phosphate(2-) + ADP + H+  (cytoplasm)
   Genes: Morganella_morganii_FDAARGOS_63__.RAST.CDS.1960

9. N-acetylmannosamine 6-phosphate epimerase, EC 5.1.3.9
   N-acetyl-D-mannosamine 6-phosphate(2-) ⇌ N-acetyl-D-glucosamine 6-phosphate(2-)  (cytoplasm)
   Genes: Morganella_morganii_FDAARGOS_63__.RAST.CDS.1961

10. N-Acetylglucosamine-6-Phosphate Deacetylase, EC 3.5.1.25
   N-acetyl-D-glucosamine 6-phosphate(2-) + H2O → Acetate + D-Glucosamine 6-phosphate  (cytoplasm)
   Genes: Morganella_morganii_FDAARGOS_63__.RAST.CDS.2099

11. Glucosamine-6-Phosphate Deaminase, EC 3.5.99.6
   D-Glucosamine 6-phosphate + H2O → D-Fructose 6-phosphate + Ammonium  (cytoplasm)
   Genes: Morganella_morganii_FDAARGOS_63__.RAST.CDS.2100

12. Glutamine-Fructose-6-Phosphate Transaminase, EC 2.6.1.16
   D-Fructose 6-phosphate + L-glutamine → D-Glucosamine 6-phosphate + L-glutamate  (cytoplasm)
   Genes: Morganella_morganii_FDAARGOS_63__.RAST.CDS.1057

13. UDP-N-Acetylglucosamine 4-Epimerase, EC 5.1.3.7
   UDP-N-acetyl-alpha-D-glucosamine(2-) ⇌ UDP-N-acetyl-D-galactosamine(2-)  (cytoplasm)
   Genes: Morganella_morganii_FDAARGOS_63__.RAST.CDS.3764

14. UDP-N-acetylglucosamine acyltransferase, EC 2.3.1.129
   (R)-3-Hydroxytetradecanoyl-[acyl-carrier protein] + UDP-N-acetyl-alpha-D-glucosamine(2-) ⇌ acyl carrier protein + UDP-3-O-(3-hydroxytetradecanoyl)-N-acetylglucosamine  (cytoplasm)
   Genes: Morganella_morganii_FDAARGOS_63__.RAST.CDS.1653

15. UDP-N-acetylglucosamine 1-carboxyvinyltransferase (EC 2.5.1.7)
   Phosphoenolpyruvate + UDP-N-acetyl-alpha-D-glucosamine(2-) ⇌ phosphate + UDP-N-acetyl-3-O-(1-carboxyvinyl)-D-glucosamine  (cytoplasm)
   Genes: Morganella_morganii_FDAARGOS_63__.RAST.CDS.318

Genes: Morganella_morganii_FDAARGOS_63__.RAST.CDS.1166, Morganella_morganii_FDAARGOS_63__.RAST.CDS.1956, Morganella_morganii_FDAARGOS_63__.RAST.CDS.2099, Morganella_morganii_FDAARGOS_63__.RAST.CDS.1468, Morganella_morganii_FDAARGOS_63__.RAST.CDS.2401, Morganella_morganii_FDAARGOS_63__.RAST.CDS.1961, Morganella_morganii_FDAARGOS_63__.RAST.CDS.1960, Morganella_morganii_FDAARGOS_63__.RAST.CDS.2100, Morganella_morganii_FDAARGOS_63__.RAST.CDS.1057, Morganella_morganii_FDAARGOS_63__.RAST.CDS.802, Morganella_morganii_FDAARGOS_63__.RAST.CDS.1167, Morganella_morganii_FDAARGOS_63__.RAST.CDS.803, Morganella_morganii_FDAARGOS_63__.RAST.CDS.3764, Morganella_morganii_FDAARGOS_63__.RAST.CDS.1653, Morganella_morganii_FDAARGOS_63__.RAST.CDS.318, Morganella_morganii_FDAARGOS_63__.RAST.CDS.1056

Subsystem: Aminosugar metabolism